Organism: Candidatus Paracaedibacteraceae bacterium Lake Konstanz, genome GCA_014896945.1 (Alphaproteobacteria); 1 of 6 orthologous groups of one pathway present.

- GltD, NADPH-dependent glutamate synthase small chain (COG0493; EC 1.4.1.13): CPBP_00976 (QOL20195.1, 1023 aa)
Not found in this genome: GdhA (COG0334), GlnA (COG0174), GltB1 (COG0067), GltB2 (COG0069), GltB3 (COG0070)

Pathway or system: Glutamine biosynthesis.
